Protein biosynthesis > organelle machinery > plastidial ribosome > small ribosomal subunit proteome > component psRPS10
Arabidopsis thaliana, MapMan bin assignment (PLAZA 5.0)

Identifier: 17.7.2.2.10
Parent bin: Protein biosynthesis > organelle machinery > plastidial ribosome > small ribosomal subunit proteome

Genes assigned to this bin (1):
- AT3G13120 (Ribosomal protein S10p/S20e family protein)
